Organism: Vicugna pacos. Proteins placed by automatic annotation (unreviewed entries).

Member: glycine hydroxymethyltransferase (EC 2.1.2.1). Genes: SHMT2 (A0A6I9INW6), SHMT1 (A0ABM5BE03)
  (6R)-5,10-methylene-5,6,7,8-tetrahydrofolate + glycine + H2O = (6S)-5,6,7,8-tetrahydrofolate + L-serine [RHEA:15481]
Member: methylenetetrahydrofolate reductase (NADPH) (EC 1.5.1.53); methylenetetrahydrofolate reductase [NAD(P)H] (EC 1.5.1.20). Genes: MTHFR (A0A6I9HXN8)
  (6S)-5-methyl-5,6,7,8-tetrahydrofolate + NADP(+) = (6R)-5,10-methylene-5,6,7,8-tetrahydrofolate + NADPH + H(+) [RHEA:19817]
Member: methenyltetrahydrofolate cyclohydrolase (EC 3.5.4.9); formate--tetrahydrofolate ligase (EC 6.3.4.3). Genes: MTHFD1 (A0A6I9I9H9)
  (6R)-5,10-methenyltetrahydrofolate + H2O = (6R)-10-formyltetrahydrofolate + H(+) [RHEA:23700]
  (6S)-5,6,7,8-tetrahydrofolate + formate + ATP = (6R)-10-formyltetrahydrofolate + ADP + phosphate [RHEA:20221]
Other members. Genes: MTHFD1L (A0A6J3ATA3)

Pathway: tetrahydrofolate interconversion (one-carbon metabolism) in Vicugna pacos.
